# Phytohormone action > brassinosteroid > perception and signal transduction > receptor complex > co-receptor protein kinase (BAK/SERK)

Organism: Eragrostis curvula
Source: MapMan bin assignment (PLAZA 5.0)

Genes assigned to this bin (5):
EJB05_09437, EJB05_09444, EJB05_21130, EJB05_37653, EJB05_56479

Identifier: 11.3.2.1.2
Parent bin: Phytohormone action > brassinosteroid > perception and signal transduction > receptor complex
